# Porphyrin metabolism - Pyrococcus horikoshii
KEGG pathway pho00860
Organism: Pyrococcus horikoshii (Prokaryotes > Archaea > Methanobacteriota > Pyrococcus)
Genes are placed on KEGG's reference pathway by orthology. The organism may not use every step.
Class: Metabolism > Metabolism of cofactors and vitamins

Porphyrins are a group of chemical compounds with the backbone ring structure consisting of four linked pyrrole units. Metal complexes of porphyrins, as well as those of corrinoids with the one-carbon shorter ring structure, play important biological roles. They include iron-containing heme, magnesium-containing chlorophyll, nickel-containing coenzyme F430 and cobalt-containing cobamide (such as vitamin B12 coenzyme) as shown in this map.

Reactions:
- L-Glutamate => L-Glutamyl-tRNA(Glu). tRNA(Glu) + L-Glutamate + ATP <=> L-Glutamyl-tRNA(Glu) + Diphosphate + AMP (R05578, EC 6.1.1.17). Catalysed by glutamyl-tRNA synthetase: PH1686.
- Cob(II)yrinate a,c diamide => Adenosyl cobyrinate a,c diamide. 2 ATP + 2 Cob(II)yrinate a,c diamide + [Reduced NADPH---hemoprotein reductase] <=> 2 Triphosphate + 2 Adenosyl cobyrinate a,c diamide + [Oxidized NADPH---hemoprotein reductase] (R12184, EC 2.5.1.17). Catalysed by cob(I)alamin adenosyltransferase: PH0671; cob(I)alamin adenosyltransferase: PH0075.
- Adenosyl cobyrinate hexaamide => Adenosyl cobinamide. ATP + Adenosyl cobyrinate hexaamide + (R)-1-Aminopropan-2-ol <=> ADP + Orthophosphate + Adenosyl cobinamide (R07302, EC 6.3.1.10). Catalysed by adenosylcobinamide-phosphate synthase: PH0376.
- Adenosyl cobyrinate hexaamide => Adenosyl cobinamide phosphate. Adenosyl cobyrinate hexaamide + D-1-Aminopropan-2-ol O-phosphate + ATP <=> Adenosyl cobinamide phosphate + ADP + Orthophosphate (R06529, EC 6.3.1.10). Catalysed by adenosylcobinamide-phosphate synthase: PH0376.
- Adenosyl cobinamide phosphate => Adenosine-GDP-cobinamide. Adenosyl cobinamide phosphate + GTP <=> Adenosine-GDP-cobinamide + Diphosphate (R05222, EC 2.7.7.62). Catalysed by adenosylcobinamide-phosphate guanylyltransferase: PH0372.
- Adenosine-GDP-cobinamide + alpha-Ribazole => Cobamide coenzyme. Cobamide coenzyme + GMP <=> Adenosine-GDP-cobinamide + alpha-Ribazole (R05223, EC 2.7.8.26). Catalysed by adenosylcobinamide-GDP ribazoletransferase: PH0373.
- Cob(I)yrinate a,c diamide => Adenosyl cobyrinate a,c diamide. Cob(I)yrinate a,c diamide + ATP <=> Adenosyl cobyrinate a,c diamide + Triphosphate (R05220, EC 2.5.1.17). Catalysed by cob(I)alamin adenosyltransferase: PH0671; cob(I)alamin adenosyltransferase: PH0075.
- Adenosyl cobinamide => Adenosyl cobyrinate hexaamide. Adenosyl cobyrinate hexaamide + (R)-1-Aminopropan-2-ol <=> Adenosyl cobinamide + H2O (R05226, EC 3.5.1.90). Catalysed by adenosylcobinamide hydrolase: PH0814.
- Cob(I)alamin => Cobamide coenzyme. ATP + Cob(I)alamin <=> Triphosphate + Cobamide coenzyme (R01492, EC 2.5.1.17). Catalysed by cob(I)alamin adenosyltransferase: PH0671; cob(I)alamin adenosyltransferase: PH0075.
- Cobinamide => Adenosyl cobinamide. ATP + Cobinamide <=> Triphosphate + Adenosyl cobinamide (R07268, EC 2.5.1.17). Catalysed by cob(I)alamin adenosyltransferase: PH0671; cob(I)alamin adenosyltransferase: PH0075.
